EMBL GEMs Bartonella tribocorum CIP 105476: Lysine biosynthesis
Organism: Bartonella tribocorum CIP 105476
3 reactions and 2 genes.
The model file names no subsystems; reactions are grouped by the subsystem or pathway that their identifiers have in BiGG, VMH, KEGG or MetaCyc, so a group may be only a fragment of its pathway.

reaction | equation | compartment | EC | gene rule | PMID
L-2,3,4,5-tetrahydrodipicolinate N2-acetyltransferase | Acetyl-CoA + H2O + 2,3,4,5-Tetrahydrodipicolinate -> Coenzyme A + N-Acetyl-L-2-amino-6-oxopimelate | cytosol | 2.3.1.89 | WP_012232042.1 | -
E N-acetyl-L,L-diaminopimelate aminotransferase | L-Glutamate + N-Acetyl-L-2-amino-6-oxopimelate <-> 2-Oxoglutarate + N6-Acetyl-LL-2,6-diaminoheptanedioate | cytosol | 2.6.1.- | WP_012230439.1 | -
N-acetyl-L,L-diaminopimelate deacetylase | H2O + N6-Acetyl-LL-2,6-diaminoheptanedioate <-> LL-2,6-Diaminoheptanedioate + Acetate | cytosol | 3.5.1.47 | - | -